Dimethylallyl diphosphate biosynthesis in Segatella hominis

Class: Isoprenoid biosynthesis. Proteins placed by automatic annotation (unreviewed entries).

Sub-pathway: dimethylallyl diphosphate from (2E)-4-hydroxy-3-methylbutenyl diphosphate
Step 1 of 1: 4-hydroxy-3-methylbut-2-enyl diphosphate reductase (EC 1.17.7.4). Genes: ispH (EXN75_13610, A0A4Y8V6G5)
  dimethylallyl diphosphate + 2 oxidized [2Fe-2S]-[ferredoxin] + H2O = (2E)-4-hydroxy-3-methylbut-2-enyl diphosphate + 2 reduced [2Fe-2S]-[ferredoxin] + 2 H(+) [RHEA:24825]
  isopentenyl diphosphate + 2 oxidized [2Fe-2S]-[ferredoxin] + H2O = (2E)-4-hydroxy-3-methylbut-2-enyl diphosphate + 2 reduced [2Fe-2S]-[ferredoxin] + 2 H(+) [RHEA:24488]
